MapMan bin: Redox homeostasis > enzymatic reactive oxygen scavenging > superoxide dismutase activities > copper chaperone (CCS)
Species: Helianthus annuus
Database: MapMan bin assignment (PLAZA 5.0)
Identifier: 10.2.1.4
Parent bin: Redox homeostasis > enzymatic reactive oxygen scavenging > superoxide dismutase activities

Genes assigned to this bin (1):
- HanXRQChr02g0047721
